L-lysine biosynthesis via DAP pathway in Megasphaera geminata F0357

Class: Amino-acid biosynthesis. Proteins placed by automatic annotation (unreviewed entries).

Sub-pathway: (S)-tetrahydrodipicolinate from L-aspartate
Step 1 of 4: aspartate kinase (EC 2.7.2.4). Genes: HMPREF0080_00965 (G9YH40)
  L-aspartate + ATP = 4-phospho-L-aspartate + ADP [RHEA:23776]
Step 2 of 4: aspartate-semialdehyde dehydrogenase (EC 1.2.1.11). Genes: asd (HMPREF0080_02095, G9YK85)
  L-aspartate 4-semialdehyde + phosphate + NADP(+) = 4-phospho-L-aspartate + NADPH + H(+) [RHEA:24284]
Step 3 of 4: 4-hydroxy-tetrahydrodipicolinate synthase (EC 4.3.3.7). Genes: dapA (HMPREF0080_02094, G9YK84)
  L-aspartate 4-semialdehyde + pyruvate = (2S,4S)-4-hydroxy-2,3,4,5-tetrahydrodipicolinate + H2O + H(+) [RHEA:34171]
Step 4 of 4: 4-hydroxy-tetrahydrodipicolinate reductase (EC 1.17.1.8). Genes: dapB (HMPREF0080_02096, G9YK86)
  (S)-2,3,4,5-tetrahydrodipicolinate + NAD(+) + H2O = (2S,4S)-4-hydroxy-2,3,4,5-tetrahydrodipicolinate + NADH + H(+) [RHEA:35323]
  (S)-2,3,4,5-tetrahydrodipicolinate + NADP(+) + H2O = (2S,4S)-4-hydroxy-2,3,4,5-tetrahydrodipicolinate + NADPH + H(+) [RHEA:35331]

Sub-pathway: DL-2,6-diaminopimelate from (S)-tetrahydrodipicolinate
Step 1 of 1: diaminopimelate dehydrogenase (EC 1.4.1.16). Genes: HMPREF0080_00172 (G9YEW2)
  meso-2,6-diaminopimelate + NADP(+) + H2O = (S)-2-amino-6-oxoheptanedioate + NH4(+) + NADPH + H(+) [RHEA:13561]

Sub-pathway: LL-2,6-diaminopimelate from (S)-tetrahydrodipicolinate (aminotransferase route)
Step 1 of 1: LL-diaminopimelate aminotransferase (EC 2.6.1.83). Genes: HMPREF0080_00173 (G9YEW3)
  (2S,6S)-2,6-diaminopimelate + 2-oxoglutarate = (S)-2,3,4,5-tetrahydrodipicolinate + L-glutamate + H2O + H(+) [RHEA:23988]

Sub-pathway: DL-2,6-diaminopimelate from LL-2,6-diaminopimelate
Step 1 of 1: diaminopimelate epimerase (EC 5.1.1.7). Genes: dapF (HMPREF0080_00043, G9YEI5)
  (2S,6S)-2,6-diaminopimelate = meso-2,6-diaminopimelate [RHEA:15393]
